RNA polymerase - Brucella anthropi OAB
KEGG pathway oah03020
Organism: Brucella anthropi OAB (Prokaryotes > Bacteria > Alphaproteobacteria > Brucella)
The steps and any description are KEGG's general ones. This genome's genes are matched to them by orthology.
Class: Genetic Information Processing > Transcription

Genes
- rpoA (DR92_1472): DNA-directed RNA polymerase, alpha subunit [K03040; EC 2.7.7.6]
- rpoB (DR92_1440): DNA-directed RNA polymerase, beta subunit [K03043; EC 2.7.7.6]
- rpoC (DR92_1441): DNA-directed RNA polymerase, beta' subunit [K03046; EC 2.7.7.6]
- rpoZ (DR92_2114): DNA-directed RNA polymerase, omega subunit [K03060; EC 2.7.7.6]
